Protein biosynthesis > ribosome biogenesis > large ribosomal subunit (LSU) > LSU processome > pre-60S ribosomal subunit nuclear assembly > ARPF2-ARRS1 assembly complex > component ARPF2
Miscanthus sinensis, MapMan bin assignment (PLAZA 5.0)

Identifier: 17.1.2.2.1.11.1
Parent bin: Protein biosynthesis > ribosome biogenesis > large ribosomal subunit (LSU) > LSU processome > pre-60S ribosomal subunit nuclear assembly > ARPF2-ARRS1 assembly complex

Genes assigned to this bin (2):
- Misin16G193500
- Misin17G194600
